DTTP biosynthesis in Candidatus Phytoplasma phoenicium

Class: Pyrimidine metabolism. Proteins placed by automatic annotation (unreviewed entries).

Member: thymidylate synthase (EC 2.1.1.45). Genes: thyA (AlmWB_01500, A0A0L0MJW2), thyA (C6B37_00100, A0A2S8NVM4)
  dUMP + (6R)-5,10-methylene-5,6,7,8-tetrahydrofolate = 7,8-dihydrofolate + dTMP [RHEA:12104]
